Organism: Setaria viridis
Source: MapMan bin assignment (PLAZA 5.0)

Genes assigned to this bin (16):
LOC117844652, LOC117839041, LOC117840824, LOC117850075, LOC117837177, LOC117858808, LOC117863619, LOC117864963, LOC117847827, LOC117833195, LOC117863616, LOC117852817, LOC117839426, LOC117840137, LOC117833196, LOC117833814

MapMan bin: Cell wall organisation > hemicellulose > xylan > modification and degradation > xylan O-acetyltransferase (XOAT)
Identifier: 21.2.2.2.2
Parent bin: Cell wall organisation > hemicellulose > xylan > modification and degradation
